MapMan bin: Redox homeostasis > enzymatic reactive oxygen scavenging > superoxide dismutase activities
Species: Aquilegia oxysepala
Database: MapMan bin assignment (PLAZA 5.0)
Identifier: 10.2.1
Parent bin: Redox homeostasis > enzymatic reactive oxygen scavenging
Child terms with annotated genes: Redox homeostasis > enzymatic reactive oxygen scavenging > superoxide dismutase activities > iron superoxide dismutase (FSD) (2); Redox homeostasis > enzymatic reactive oxygen scavenging > superoxide dismutase activities > manganese superoxide dismutase (MSD) (1); Redox homeostasis > enzymatic reactive oxygen scavenging > superoxide dismutase activities > copper/zinc superoxide dismutase (CSD) (5); Redox homeostasis > enzymatic reactive oxygen scavenging > superoxide dismutase activities > copper chaperone (CCS) (1)

Redox homeostasis > enzymatic reactive oxygen scavenging > superoxide dismutase activities > iron superoxide dismutase (FSD) (2):
Aqoxy3G02702, Aqoxy3G00012

Redox homeostasis > enzymatic reactive oxygen scavenging > superoxide dismutase activities > manganese superoxide dismutase (MSD) (1):
Aqoxy2G00698

Redox homeostasis > enzymatic reactive oxygen scavenging > superoxide dismutase activities > copper/zinc superoxide dismutase (CSD) (5):
Aqoxy5G00627, Aqoxy2G03130, Aqoxy4G01649, Aqoxy2G01655, Aqoxy2G00518

Redox homeostasis > enzymatic reactive oxygen scavenging > superoxide dismutase activities > copper chaperone (CCS) (1):
Aqoxy7G00527
